N-acetylmuramate degradation in Actinomadura meyerae

Class: Amino-sugar metabolism. Proteins placed by automatic annotation (unreviewed entries).

Member: N-acetylmuramic acid 6-phosphate etherase (EC 4.2.1.126). Genes: murQ (SAMN05443665_1011132, A0A239I5M7)
  N-acetyl-D-muramate 6-phosphate + H2O = N-acetyl-D-glucosamine 6-phosphate + (R)-lactate [RHEA:26410]
